[NiFe] hydrogenase maturation in Methanobacterium bryantii

Class: Protein modification. Proteins placed by automatic annotation (unreviewed entries).

Member. Genes: ASJ80_11730 (A0A2A2H6F3)
  C-terminal L-cysteinyl-[HypE protein] + carbamoyl phosphate + ATP + H2O = C-terminal S-carboxamide-L-cysteinyl-[HypE protein] + AMP + phosphate + diphosphate + H(+) [RHEA:55636]
